Organism: Tessaracoccus flavus. Proteins placed by automatic annotation (unreviewed entries).

Sub-pathway: CoA from (R)-pantothenate
Step 1 of 5: pantothenate kinase (EC 2.7.1.33). Genes: coaA (RPIT_10090, A0A1Q2CIZ8)
  (R)-pantothenate + ATP = (R)-4'-phosphopantothenate + ADP + H(+) [RHEA:16373]
Step 4 of 5: pantetheine-phosphate adenylyltransferase (EC 2.7.7.3). Genes: coaD (RPIT_08700, A0A1Q2CFH2)
  (R)-4'-phosphopantetheine + ATP + H(+) = 3'-dephospho-CoA + diphosphate [RHEA:19801]
Step 5 of 5: dephospho-CoA kinase (EC 2.7.1.24). Genes: coaE (RPIT_04125, A0A1Q2CDA9)
  3'-dephospho-CoA + ATP = ADP + CoA + H(+) [RHEA:18245]

Pathway: coenzyme A biosynthesis (cofactor biosynthesis) in Tessaracoccus flavus.
